L-methionine biosynthesis via de novo pathway in Cochlearius cochlearius

Class: Amino-acid biosynthesis. Proteins placed by automatic annotation (unreviewed entries).

Sub-pathway: L-methionine from L-homocysteine (MetH route)
Step 1 of 1: methionine synthase (EC 2.1.1.13). Genes: Mtr_1 (COCCOC_R01092, A0A7K8PMR1)
  (6S)-5-methyl-5,6,7,8-tetrahydrofolate + L-homocysteine = (6S)-5,6,7,8-tetrahydrofolate + L-methionine [RHEA:11172]

Not placed at a step:
Other members. Genes: Bhmt (COCCOC_R02930, A0A7K8PQT7)
